6-hydroxymethyl-dihydropterin diphosphate biosynthesis I

Organism: Rhodobacter sphaeroides 2.4.1
Source: GCF_000012905Cyc 28.1 (computationally predicted pathway/genome database)

Reaction steps:
1. GTP + H2O => H+ + formate + 7,8-dihydroneopterin 3'-triphosphate (EC 3.5.4.16; GTP-CYCLOHYDRO-I-RXN)
   enzyme: GTP cyclohydrolase I, encoded by RSP_1852
2. 7,8-dihydroneopterin 3'-triphosphate + H2O => H+ + 7,8-dihydroneopterin 3'-phosphate + diphosphate (EC 3.6.1.67; H2NEOPTERINP3PYROPHOSPHOHYDRO-RXN)
   no enzyme is linked to this step in the database
3. 7,8-dihydroneopterin 3'-phosphate + H2O => D-erythro-7,8-dihydroneopterin + phosphate (EC 3.6.1; DIHYDRONEOPTERIN-MONO-P-DEPHOS-RXN)
   no enzyme is linked to this step in the database
4. D-erythro-7,8-dihydroneopterin => glycolaldehyde + 6-(hydroxymethyl)-7,8-dihydropterin (EC 4.1.2.25; H2NEOPTERINALDOL-RXN)
   enzyme: putative dihydroneopterin aldolase, encoded by RSP_1861
5. 6-(hydroxymethyl)-7,8-dihydropterin + ATP => H+ + (7,8-dihydropterin-6-yl)methyl diphosphate + AMP (EC 2.7.6.3; H2PTERIDINEPYROPHOSPHOKIN-RXN)
   enzyme: 2-amino-4-hydroxy-6- hydroxymethyldihydropteridine pyrophosphokinase, encoded by FolK (RSP_1668)

Genes (3): RSP_1852, RSP_1861, FolK

Identifier: PWY-6147
Pathway class: 6-Hydroxymethyl-Dihydropterin Diphosphate Biosynthesis
Part of: superpathway of tetrahydrofolate biosynthesis
Evidence: computational
